# Nutrient uptake > phosphorus assimilation

Organism: Acer truncatum
Source: MapMan bin assignment (PLAZA 5.0)

Nutrient uptake > phosphorus assimilation > phosphate signalling (9):
- Atru.chr1.2996
- Atru.chr1.2997
- Atru.chr2.1002
- Atru.chr4.1708
- Atru.chr5.1815
- Atru.chr5.239
- Atru.chr7.1148
- Atru.chr7.2414
- Atru.chr8.314

Nutrient uptake > phosphorus assimilation > phosphate uptake (14):
Atru.chr1.274 Atru.chr4.2067 Atru.chr8.316 Atru.chr4.2017 Atru.chr12.187 Atru.chr13.71 Atru.chr5.1669 Atru.chr4.2068 Atru.chr8.315 Atru.chr11.1422 Atru.chr12.925 Atru.chr1.278 Atru.chr11.373 Atru.chr4.2002

Nutrient uptake > phosphorus assimilation > phosphate homeostasis (5):
- Atru.chr8.1260
- Atru.chr5.1159
- Atru.chr5.3379
- Atru.chr10.1876
- Atru.chr5.1160

Identifier: 25.3
Parent bin: Nutrient uptake
Child terms with annotated genes: Nutrient uptake > phosphorus assimilation > phosphate signalling (9); Nutrient uptake > phosphorus assimilation > phosphate uptake (14); Nutrient uptake > phosphorus assimilation > phosphate homeostasis (5)
